L-proline degradation into L-glutamate in Paraburkholderia lycopersici

Class: Amino-acid degradation. Proteins placed by automatic annotation (unreviewed entries).

Sub-pathway: L-glutamate from L-proline
Step 2 of 2: L-glutamate gamma-semialdehyde dehydrogenase (EC 1.2.1.88); proline dehydrogenase (EC 1.5.5.2). Genes: SAMN05421548_118100 (A0A1G6U7U1)
  L-glutamate 5-semialdehyde + NAD(+) + H2O = L-glutamate + NADH + 2 H(+) [RHEA:30235]
  L-proline + a quinone = (S)-1-pyrroline-5-carboxylate + a quinol + H(+) [RHEA:23784]
